OSGEPL1: predicted functional interactions
Reactome functional interaction network. Organism: Homo sapiens.

OSGEPL1 has a predicted functional interaction (classifier score) with LAGE3 (0.90), OSGEP (0.94), TP53RK (0.90).